A KEGG organism pathway
Organism: Penicillium rubens (Eukaryotes > Fungi > Ascomycetes > Eurotiomycetes)
Derived from the reference map by orthology, which does not show that the pathway is active here.

Reaction sequence 1
(1) L-Glutamate => 4-Aminobutanoate. L-Glutamate <=> 4-Aminobutanoate + CO2 (R00261, EC 4.1.1.15). Catalysed by glutamate decarboxylase: N7525_003240, N7525_011553, N7525_006088.
(2) 4-Aminobutanoate <=> Succinate semialdehyde. 4-Aminobutanoate + 2-Oxoglutarate <=> Succinate semialdehyde + L-Glutamate (R01648, EC 2.6.1.19). Catalysed by 4-aminobutyrate aminotransferase / (S)-3-amino-2-methylpropionate transaminase: N7525_008305.
(3) Succinate semialdehyde => Succinate. Succinate semialdehyde + NAD+ + H2O <=> Succinate + NADH + H+ (R00713, EC 1.2.1.16). Catalysed by succinate-semialdehyde dehydrogenase / glutarate-semialdehyde dehydrogenase: N7525_000315, N7525_003390, N7525_000108. Alternatively: Succinate semialdehyde + NADP+ + H2O <=> Succinate + NADPH + H+ (R00714, EC 1.2.1.16, 1.2.1.79). Catalysed by succinate-semialdehyde dehydrogenase / glutarate-semialdehyde dehydrogenase: N7525_000315, N7525_003390, N7525_000108.

Reaction sequence 2 (genes listed for only part of it)
(1) Acetyl-CoA <=> Acetoacetyl-CoA. 2 Acetyl-CoA <=> CoA + Acetoacetyl-CoA (R00238, EC 2.3.1.9). Catalysed by acetyl-CoA C-acetyltransferase: N7525_005248, N7525_006140.
(2) Acetoacetyl-CoA + Acetyl-CoA => (S)-3-Hydroxy-3-methylglutaryl-CoA. (S)-3-Hydroxy-3-methylglutaryl-CoA + CoA <=> Acetyl-CoA + H2O + Acetoacetyl-CoA (R01978, EC 2.3.3.10). Catalysed by hydroxymethylglutaryl-CoA synthase: N7525_002276, N7525_000834.
(3) (S)-3-Hydroxy-3-methylglutaryl-CoA => Acetoacetate + Acetyl-CoA. (S)-3-Hydroxy-3-methylglutaryl-CoA <=> Acetyl-CoA + Acetoacetate (R01360, EC 4.1.3.4). Catalysed by hydroxymethylglutaryl-CoA lyase: N7525_007535, N7525_009841.
(4) Acetoacetate <=> (R)-3-Hydroxybutanoate. (R)-3-Hydroxybutanoate + NAD+ <=> Acetoacetate + NADH + H+ (R01361, EC 1.1.1.30). Catalysed by 3-hydroxybutyrate dehydrogenase: N7525_008208.
(5) From the product of step 3: Acetoacetate => Acetone. Reaction R01366. No gene is listed for this step.

Further reactions
* Acetoacetate <=> Acetoacetyl-CoA. Succinyl-CoA + Acetoacetate <=> Succinate + Acetoacetyl-CoA (R00410, EC 2.8.3.5). Catalysed by 3-oxoacid CoA-transferase: N7525_000057, N7525_005821.
* Acetoacetate => Acetoacetyl-CoA. ATP + Acetoacetate + CoA <=> AMP + Diphosphate + Acetoacetyl-CoA (R01357, EC 6.2.1.16). Catalysed by acetoacetyl-CoA synthetase: N7525_003104, N7525_006089.
* Propan-2-ol <=> Acetone. Propan-2-ol + NAD+ <=> Acetone + NADH + H+ (R10703, EC 1.1.1.-). Catalysed by alcohol dehydrogenase: N7525_007627.
* Pyruvate => (S)-2-Acetolactate. (S)-2-Acetolactate + CO2 <=> 2 Pyruvate (R00226, EC 2.2.1.6). Catalysed by acetolactate synthase I/II/III large subunit: N7525_004076, N7525_003167, N7525_009529; acetolactate synthase I/III small subunit: N7525_004509.
* Crotonoyl-CoA <=> (S)-3-Hydroxybutanoyl-CoA. (S)-3-Hydroxybutanoyl-CoA <=> Crotonoyl-CoA + H2O (R03026, EC 4.2.1.17). Catalysed by enoyl-CoA hydratase: N7525_004246.
* (S)-3-Hydroxybutanoyl-CoA <=> Acetoacetyl-CoA. (S)-3-Hydroxybutanoyl-CoA + NADP+ <=> Acetoacetyl-CoA + NADPH + H+ (R01976, EC 1.1.1.157). Catalysed by 3-hydroxybutyryl-CoA dehydrogenase: N7525_003482.
* 2-Oxoglutarate => 2-Hydroxyglutarate. 2-Hydroxyglutarate + FAD <=> 2-Oxoglutarate + FADH2 (R03534, EC 1.1.99.2). Catalysed by 2-hydroxyglutarate dehydrogenase: N7525_010833.

Compounds on the reference map, across all species
Pyruvate; Acetyl-CoA; L-Glutamate; 2-Oxoglutarate; Succinate; Succinyl-CoA; Fumarate; Methanol; Butanoyl-CoA; Acetoacetate; Acetone; Succinate semialdehyde; Butanoic acid; Acetoacetyl-CoA; 4-Aminobutanoate; (S)-3-Hydroxy-3-methylglutaryl-CoA; (R)-Malate; Diacetyl; (R)-Acetoin; Crotonoyl-CoA; 4-Hydroxybutanoic acid; (R)-3-Hydroxybutanoate; (S)-3-Hydroxybutanoyl-CoA; Maleic acid; Butanal; (S)-Acetoin; Propan-2-ol; Vinylacetyl-CoA; Glutaconyl-1-CoA; Butanoylphosphate; 2-Hydroxyglutarate; (R,R)-Butane-2,3-diol; (S,S)-Butane-2,3-diol; 2-Hydroxyglutaryl-CoA; (R)-3-Hydroxybutanoyl-CoA; (R)-3-((R)-3-Hydroxybutanoyloxy)butanoate; (S)-2-Acetolactate; 1-Butanol; Poly-beta-hydroxybutyrate; 3-Butynoate; 3-Butyn-1-al; 3-Butyn-1-ol; 4-Hydroxybutyryl-CoA; Methyl acetate; meso-2,3-Butanediol; Propane; Butane

This pathway is Butanoate metabolism - Penicillium rubens.
KEGG pathway pcs00650
Class: Metabolism > Carbohydrate metabolism

Modules complete in this genome
* GABA (gamma-Aminobutyrate) shunt (M00027)

Related pathways
* Glycolysis / Gluconeogenesis; Citrate cycle (TCA cycle); Alanine, aspartate and glutamate metabolism; Arginine and proline metabolism; Pyruvate metabolism; Vitamin B6 metabolism
